Type V secretion system in Methylobacter S3L5C

Genome GCF_022788635.1 (Gammaproteobacteria); 2 of 4 orthologous groups present.

- FhaC, Two-partner (type Vb) secretion system  protein, HlyB/FhaC/ShlB/HecB family (COG2831): KKZ03_RS10115 (WP_243221363.1, 552 aa)
- TamB, Autotransporter translocation and assembly protein TamB (COG2911): KKZ03_RS04870 (WP_243220421.1, 1334 aa)
Not found in this genome: Hia (COG5295), EstA (COG5571)
